Mycolic acid biosynthesis - Corynebacterium zhongnanshanii
KEGG pathway czo00074
Organism: Corynebacterium zhongnanshanii (Prokaryotes > Bacteria > Actinomycetota > Corynebacterium)
Derived from the reference map by orthology, which does not show that the pathway is active here.
Class: Metabolism > Lipid metabolism

[Reactions]
* Acetyl-CoA => Malonyl-CoA. ATP + Acetyl-CoA + HCO3- <=> ADP + Orthophosphate + Malonyl-CoA (R00742, EC 6.4.1.2). Catalysed by acetyl-CoA/propionyl-CoA/long-chain acyl-CoA carboxylase, biotin carboxylase, biotin carboxyl carrier protein: IAU67_07575.
* Very-long-chain acyl-CoA => Very-long-chain alpha-carboxyacyl-CoA. ATP + Very-long-chain acyl-CoA + HCO3- <=> ADP + Orthophosphate + Very-long-chain alpha-carboxyacyl-CoA (R13256, EC 6.4.1.-). Catalysed by acetyl-CoA/propionyl-CoA/long-chain acyl-CoA carboxylase, biotin carboxylase, biotin carboxyl carrier protein: IAU67_07575; long-chain acyl-CoA carboxylase carboxyl transferase subunit: IAU67_08305; propionyl-CoA/long-chain acyl-CoA carboxylase carboxyl transferase subunit: IAU67_07550.
* Meromycolic acid => Meromycoloyl-[acp Pks13]. ATP + Meromycolic acid + Acyl-carrier protein <=> AMP + Diphosphate + Meromycoloyl-[acp Pks13] (R13274, EC 6.2.1.-). Catalysed by fatty acyl-AMP ligase FadD32: IAU67_08315.
* Trehalose mycolic-beta-ketoester => Trehalose monomycolate. Trehalose monomycolate + NADP+ <=> Trehalose mycolic-beta-ketoester + NADPH + H+ (R13276). Catalysed by mycolic acid reductase: IAU67_02500.
* Apo-[acyl-carrier protein] => Acyl-carrier protein. CoA + Apo-[acyl-carrier protein] <=> Adenosine 3',5'-bisphosphate + Acyl-carrier protein (R01625, EC 2.7.8.7). Catalysed by enterobactin synthetase component D / holo-[acyl-carrier protein] synthase: IAU67_05205.

[Other genes on the map]
* IAU67_03010: acyl carrier protein [K02078]
* IAU67_08310: alpha/beta fold hydrolase [K12437]
